Organism: Rattus norvegicus
Source: TargetScanHuman 8.0
Method: default predictions from seed matches in 3' UTRs; a lower score predicts stronger repression; sites lie in this species' sequence aligned to the human 3' UTR, and genes are matched by the human symbol

Cumulative weighted context++ score -0.4 or lower (129):
Abhd17c, Acta2, Adora2b, Afap1, Ak2, Akirin1, Apaf1, B3gnt7, B4galt3, Bex3, Bmi1, Btg2, C10orf137, C8orf4, Ca10, Cacna2d3, Ccng1, Ccnj, Cdip1, Cds1, Chst9, Crebrf, Csdc2, Cyrib, Dcun1d4,
Dll4, Dnajc13, E2f7, Epb41l4a, Fam133b, Fam193b, Fam222b, Fbxw7, Flrt3, Foxp4, Fzd3, Gltp, Gng12, Golm1, Gosr2, Grb2, Hbegf, Hecw2, Hoxa10, Hoxa5, Hoxb8, Ing5, Itsn2, Kbtbd8, Kcna4,
KIAA1109, Ksr1, Lbh, Lpar6, Lrrc55, Map2k4, Matn3, Mdm4, Mfsd2a, Mier3, Mmd, Mmp13, Mob1b, Nabp1, Nap1l2, Nap1l6, Ncoa7, Ndufs4, Nfia, Nipal4, Nmb, Nova1, Npepps, Nrk, Onecut2,
Paqr9, Pdhx, Pdia5, Phb1, Pkia, Plcl2, Plekhh1, Plk2, Pparg, Ppp1cc, Psma1, Pxn, RAD51L3-RFFL, Rbpms2, Rcan2, Rgs1, Rictor, Rnf139, Rpgrip1l, Rreb1, Runx1, Slc1a2, Slc6a1, Slitrk1, Smad9,
Snx12, Sorl1, Sowaha, Spry2, Suco, Szrd1, Tbc1d4, TBL1Y, Tfrc, Tlk2, Tmem233, Tmsb10, Tmub1, Tnpo1, Trappc8, Trim23, Trpv3, Tsc1, Unc13c, Unkl, Usp46, Usp51, Wee1, Ypel2, Ypel3,
Zbtb18, Zfp608, ZNF462, ZNF800

Score from -0.4 to -0.2 (336):
RP11-122A3.2, Pdzk1ip1, Cdk18, Rc3h1, Appbp2, Gab1, Kiaa0319l, Slc35f1, Fam184a, Gata2, Pik3r3, Endou, Pdgfra, Stim2, Hlx, Elfn2, Vwc2l, Lcor, Grm5, Aff4, Dlgap3, Arl4c, Smad5, Efnb2, Brsk1,
Ccnc, Mbtd1, Agrn, Tnrc18, Sox7, Nln, Glra2, Cd2ap, Pcdh9, Wdr45b, Mospd3, Flrt2, Ss18l1, Ube2v1, Rnf38, Gfpt2, Wsb1, Tmem121b, Abcb9, Stk39, Srl, Galnt3, C17orf85, Mapk14, Tmem91,
Cpeb3, Uqcc1, Hoxa13, Eya4, Ntn1, Mta3, Tmem170a, Tnf, Thrb, Mtss2, Snx30, Cdh11, Mknk2, Npas3, Bdp1, B4galnt4, Efna2, Kras, Hapln1, Zhx1, Zcchc24, Nrep, Pdlim2, Creb1, Lonrf1,
Txn2, Bicc1, Pard6b, Cntnap2, Hipk2, Erg, Inpp5j, Sp1, Rufy3, Ubr5, Gatc, Tead1, Otx2, Plpp3, Rps6ka5, Adamts10, Ugcg, Atf3, Nfe2l2, Arb2a, POM121C, Nkain1, Lhx8, Hat1, Senp1,
Eeig1, Adgra3, Pou3f2, Prpf19, Ubxn2a, Gabra6, Csf1, Lrp6, Fndc4, Ripor2, Sbf2, Styk1, Cdhr2, Ccdc28b, Casp8, Fbxo33, Isl1, Sfswap, H2az1, Ywhaq, Hcn4, Rab11fip2, Zbtb37, Sema6a, Tmcc1,
En2, Tmem170b, Dkk2, Vav3, St6galnac3, Atp8b2, Adam19, Sox11, Neto1, COMMD3-BMI1, Nhlh2, Fbxo10, Slc35f3, Neurl4, Sec24a, Clcn3, Vangl2, Arx, Dcp1a, Lman2l, Kdm3a, Hic1, Srek1, Peli2, Eya1,
Zfp143, Plekhh2, TMEM189-UBE2V1, Bcl3, Mmp16, Nrarp, Brwd3, Nfkbid, Grik3, Gata3, Pla2g1b, Cables2, Brpf3, Wnt3a, C1h6orf120, KIAA1737, Pank1, Apex1, Sec22a, Icos, Gmps, Hmgcr, Nrg1, Zic5, ZNF395,
Dtna, Nap1l5, Prkcd, Fam91a1, Slc35f4, Pdpk1, Cfdp1, Cabp1, Nxt2, Myef2, Pgap1, Cblb, Csrnp1, Stx16, Gpam, Btg1, Palm2akap2, Srsf1, Tada1, Arid2, Mstn, Chic1, Rnf207, Zfp36l1, Ube2w,
Vegfb, Shisa6, Tgfbr3, Xkrx, Nrbf2, Ino80d, Mef2c, Gns, Cbfb, Ywhab, Tab3, Mitf, Mepce, Marcks, St8sia1, Kcnk2, Nbeal1, Ell2, Mdfi, Spry1, Cdh5, Retreg3, Peds1, Limk1, Litaf,
Pde3b, Sgpp1, AL021546.6, Grin2d, Satb2, Stag1, Rnf144a, Vapb, Nrip1, Pde8b, Sh3bgrl2, Tlnrd1, Gpd1l, Tsc22d2, Orc5, Frs3, Bbc3, RP11-192H23.4, Nrcam, Lpl, CASC10, H3f3b, Dusp5, Snn, St14,
Zfp597, Rab11fip1, Gcc2, Fzd7, Socs6, Hnf4g, Smoc2, Lpin1, C19orf81, Tbr1, Pura, Arhgap1, Ank3, Prdm12, Smpd3, Hsp90aa1, Nr5a2, Arrdc4, Tnrc6a, Rybp, Pax9, Ccm2, Snap25, Mfhas1, Adamtsl3,
Foxo1, Prkaa2, Acvr1c, Ifitm10, Zbtb42, Irf4, Rbbp6, Fam222a, Rapgef2, Xirp2, Rab20, Eif5, Slc39a11, Sgms1, Syde1, Rffl, Ccny, Ccdc71, Add1, Fam78a, Dot1l, Ppp4r2, Dcx, Vcf1, Eml1,
Nedd4, Cbfa2t3, Ror1, Cyp39a1, Ugt8, Ca7, Chst1, Hycc1, Capza1, Man2a1, Slc10a7, Pip5k1b, Fzd4, Poglut1, Ubr1, Khsrp, Bend4, Ppp4c, Neurod6, Abca1, Marchf7, KIAA1211L, Hoxc6, Ttc39a, Marchf6,
Galnt7, Aggf1, Pds5b, Itga2, Med14, Rbm12b, Fgf14, Slc25a25, Ret, Glipr2, Fosb

Score weaker than -0.2, or not scored (619):
Abhd6, Abl2, Acer2, Acly, Acot11, Acsbg1, Acvr2a, Adamtsl1, Adcy3, Adcy6, Add3, Adgrg6, Adgrl2, Ago2, Agpat3, Ak4, Aldh4a1, Alg9, Ammecr1l, Amotl2, Ank1, Ank2, Ankib1, Ankrd17, Anks1a,
Antxr2, Apba2, Apc, Aqp11, Arcn1, Arf6, Arfgef1, ARHGAP19-SLIT1, Arid1b, Arid5b, Arih1, Arpp19, Asf1a, Asic1, Atad2b, Atl3, Atp11c, Atp2b1, Atp6v1a, Atpaf1, Atrx, Atxn10, B3gat2, Bahd1, Bak1,
Baz2b, Bbx, Bcl7a, Bcor, Bcorl1, Bend3, Bloc1s5, Bltp3a, Bmal1, Bmp3, Bmpr1a, Bmpr2, Bnip3l, Brsk2, C11orf87, C12orf73, C15orf27, C16orf52, C1galt1, C1orf21, C1orf52, C6orf223, C7orf41, Ca12, Cab39,
Cacna1a, Cacnb2, Cacng2, Cald1, Calm3, Camk1d, Camk2a, Camk2d, Camk4, Capn15, Casc3, Catsperg, Cbx5, Ccdc149, Ccdc50, Ccdc85c, Ccdc92, Ccn4, Ccna2, Ccnk, Ccnt1, Cd28, Cd34, Cdc25b, Cdc42bpb,
Cdh24, Cdh6, Cdk14, Cdk5r1, Cdk8, Cdon, Cdx2, Cdyl, Celf1, Cep85l, Cers6, Chd2, Chd6, Chd7, Chka, Chst2, Ckap4, Clcn5, Clstn2, Cnnm2, Cnot1, Cnot7, Cog6, Col27a1, Colgalt2,
Cpeb4, Cpne2, Crtc1, Csnk1g1, Ctcf, Ctdsp2, Cth, Cyp1b1, Cyth1, Daam1, Dab2ip, Dcaf12, Dcc, Dcun1d5, Ddi2, Dgke, Dhx33, Dhx37, Dipk1a, Diras1, Dmrt3, Dnajc27, Dpy19l3, Dtx4, Dusp16,
Dvl2, Dynll2, Dyrk1a, E2f6, Ebf3, Edar, Edem3, Ednra, Eepd1, Ehd3, Ehf, Eif2s2, Elavl2, Elmo1, Enah, Enpep, Epas1, Epb41, Epb41l1, Epb41l5, Epc1, Ephb2, Eri3, Ermp1, Fam13a,
Fam98a, Fasn, Fbrsl1, Fbxl20, Fbxo32, Fbxo46, Fcmr, Fdx1, Fgd6, Fgf1, Fign, Fndc3a, Foxn3, Foxp2, Frmd6, Frmpd3, Fryl, Fstl4, Fubp1, Gabrb1, Gabrb3, Galnt1, Galnt4, Galnt5, Garem1,
Gatad2a, Gfpt1, Gjd2, Gk, Gpd2, Gpr135, Gpr174, Gpr37, Gramd1c, Grem1, Gse1, Gsk3b, Gspt1, Gtf2a1, Gtf2i, Has2, Heg1, Hephl1, Herpud2, Hip1, Hipk3, Hivep2, Hivep3, Hmbox1, Hmgcs1,
Hmgxb3, Hnrnpf, Hoxc11, Hrk, Hunk, Hycc2, Hyou1, Id4, Ier3, Igf1, Iglon5, Ikzf1, Ikzf2, Ikzf5, Il10, Ino80, Insm2, Insr, Ippk, Irs1, Itga5, Itga8, Itgb8, Itpkc, Jazf1,
Jmjd1c, Josd1, Jph1, Kat2b, Kcmf1, Kcna6, Kcnc2, Kcnj3, Kcnj6, Kcnn3, Kctd16, Kdm7a, KIAA0226L, KIAA0247, KIAA0368, KIAA1033, KIAA1045, KIAA1199, Kiaa1549, KIAA1551, KIAA2018, Kif21b, Kif3a, Kirrel1, Kitlg,
Klf12, Klf3, Klf7, Klf8, Klhl29, Klhl4, Kmt2a, Kmt2c, Kmt5b, Kpna3, Kpna6, Kpnb1, Krr1, Lgalsl, Lifr, Limk2, Lin7c, Liph, Lonrf2, Lonrf3, Lox, Lpcat1, Lpin2, Lrba, Lsamp,
Lsm12, Lysmd4, Lzts3, Magi2, Mal2, Maml2, Man1a1, Maneal, Map1b, Map2k7, Map3k12, Mapk8ip3, Mapt, Marchf1, Mbnl2, Mboat2, Mdn1, Med12l, Med13, Meis2, Mettl21a, Mical2, Micu3, Mier2, Mrps14,
Msi1, Msi2, Msn, Mtmr4, Mycbp, Myh10, Myocd, Myt1, N4bp1, Naa15, Naa50, Nav1, Nav2, Ncald, Ncam1, Ncoa3, Nebl, Necap1, Necap2, Nek6, Nemp2, Neo1, Nexmif, Nf1, Nfasc,
Nfat5, Nfib, Nfx1, Ngfr, Nhs, Nlk, Nol4, Npr1, Nptn, Nr1d2, Nr2f6, Nr6a1, Nras, Nrp2, Nrxn1, Nsd1, Nt5c1a, Nup153, Nxf1, Opa1, Osbpl10, Osbpl11, Otulin, P2rx7, P2ry2,
Pak6, Pals2, Pappa, Pappa2, Patz1, Pcdh10, Pde10a, Pde1c, Pde3a, Pde7b, Pdk1, Pdxk, Peak1, Per2, Pgm2l1, Phf13, Phlpp2, Pik3ca, Pitpnm2, Pknox2, Plag1, Plagl2, Plekha3, Plekha6, Plxnd1,
Pnisr, POC1B-GALNT4, Poglut3, Pou4f1, Ppfia2, Ppif, Ppig, Ppm1e, Ppme1, Ppp1r12a, Ppp3r1, Prdm16, Prickle2, Prkcb, Prkd1, Prkg1, Prr14l, Prr3, Psen1, Ptchd1, Ptgr3, Ptpn9, Ptprt, Qki, Rab14,
Rad54l2, Rai14, Ralgapa2, Ralgps1, Rara, Rasa2, Rasal2, Rasgrf1, Rassf3, Rbbp5, Rcor3, Reln, Reps1, Reps2, Rfx3, Rgl2, Rhbdf2, Rims4, Rlim, Rmnd5a, Rnd3, Rnf111, Rnf141, Rnf146, Rnf19b,
Rngtt, Robo1, Rora, Rpn1, Rpn2, Rpp25, Rps6kb1, Rspo3, Runx1t1, Rxra, Sall4, Samd10, Sap30bp, Sbk1, Scai, Scn1a, Scp2, Sdc2, Sec31b, Sec62, Sema4f, Sema6d, Sema7a, Septin11, Serinc3,
Serp1, Sertad2, Sesn2, Sesn3, Setd5, Setd7, Sfpq, Sfrp1, Sfxn2, Sh2d3c, Sh3rf1, Shank3, Shb, Shprh, Sipa1l3, Six1, Skor1, Slc22a23, Slc24a4, Slc25a44, Slc25a53, Slc27a4, Slc35a3, Slc38a4, Slc39a13,
Slc5a3, Slc6a6, Slc7a11, Slc9a7, Slco5a1, Slitrk3, Smad2, Smchd1, Smcr8, Smurf2, Snx11, Snx18, Socs4, Sorbs1, Sos1, Sp6, Sp7, Spata13, Spata2, Sptlc2, Spty2d1, Srgap2, Srgap3, Srrm2, Ssbp2,
Ssh1, St3gal6, Stat1, Stimate, Stk32b, Stk40, Stmn2, Stox2, Strbp, Strn, Stx6, Stxbp6, Sult4a1, Suz12, Sv2a, Syt1, Tab2, Tapt1, Tardbp, Tbkbp1, Tbp, Tbpl1, Tbx4, Tceanc2, Tet3,
Tfap2b, Tgfbr1, Timm8a1, Tlr4, Tmbim6, Tmem127, Tmem25, Tmem9b, Tmtc2, Tnfaip3, Tnik, Tox, Tppp, Traf3, Trerf1, Trim24, Trim44, Trim71, Trip4, Tspyl5, Txlng, Ube2f, Ube2q1, Unc80, Urgcp,
Usp42, Usp49, Vangl1, Vav2, Vps26b, Wbp1l, Wbp2, Wdfy2, Wdr37, Wipf2, Wnk1, Wnk3, Wnt2b, Xiap, Xpo1, Yap1, Zbtb10, Zbtb20, Zbtb34, Zbtb39, Zc3h12b, Zc3h12d, Zeb2, Zfand3, Zfhx3,
Zfhx4, Zfp1, Zfp148, Zfp36l2, Zfp516, Zfp579, Zfp618, Zfp704, Zhx3, Zkscan2, Zmat3, Zmym4, ZNF189, ZNF280C, ZNF385A, ZNF827, Znrd2, Zranb1, Zzz3

microRNA family: miR-27-3p (seed UCACAGU)
Members: rno-miR-27a-3p UUCACAGUGGCUAAGUUCCGC; rno-miR-27b-3p UUCACAGUGGCUAAGUUCUGC
